A KEGG organism pathway
Organism: Condylostylus longicornis (Eukaryotes > Animals > Insects > Diptera)
Derived from the reference map by orthology, which does not show that the pathway is active here.

Reaction sequence 1:
1) D-Mannose => D-Mannose 6-phosphate. ATP + D-Mannose <=> ADP + D-Mannose 6-phosphate (R01326, EC 2.7.1.1). Catalysed by hexokinase: 129618381, Hex-A (129605395), 129615853, 129617848.
2) D-Mannose 6-phosphate <=> D-Mannose 1-phosphate (R01818, EC 5.4.2.8). Catalysed by phosphomannomutase: Pmm2 (129618591), 129617771.
3) D-Mannose 1-phosphate => GDP-mannose. GTP + D-Mannose 1-phosphate <=> Diphosphate + GDP-mannose (R00885, EC 2.7.7.13). Catalysed by mannose-1-phosphate guanylyltransferase: Gmppb (129609606), Gmppa (129614124), 129616996.

Reaction sequence 2:
1) GDP-mannose => GDP-4-dehydro-6-deoxy-D-mannose. GDP-mannose <=> GDP-4-dehydro-6-deoxy-D-mannose + H2O (R00888, EC 4.2.1.47). Catalysed by GDPmannose 4,6-dehydratase: Gmd (129606874).
2) GDP-4-dehydro-6-deoxy-D-mannose => GDP-L-fucose. GDP-L-fucose + NADP+ <=> GDP-4-dehydro-6-deoxy-D-mannose + NADPH + H+ (R05692, EC 1.1.1.271). Catalysed by GDP-L-fucose synthase: Gmer (129617267).

Further reactions:
- D-Fructose 6-phosphate <=> D-Mannose 6-phosphate. D-Mannose 6-phosphate <=> D-Fructose 6-phosphate (R00772, EC 5.3.1.8). Catalysed by mannose-6-phosphate isomerase: Mpi (129608830).
- D-Fructose => D-Fructose 6-phosphate. ATP + D-Fructose <=> ADP + D-Fructose 6-phosphate (R00760, EC 2.7.1.1). Catalysed by hexokinase: 129618381, Hex-A, 129615853, 129617848.
- D-Fructose 6-phosphate => D-Fructose 1,6-bisphosphate. ATP + D-Fructose 6-phosphate <=> ADP + D-Fructose 1,6-bisphosphate (R00756, EC 2.7.1.11). Catalysed by 6-phosphofructokinase 1: Pfk (129611251).
- D-Fructose 1,6-bisphosphate => D-Fructose 6-phosphate. D-Fructose 1,6-bisphosphate + H2O <=> D-Fructose 6-phosphate + Orthophosphate (R00762, EC 3.1.3.11). Catalysed by fructose-1,6-bisphosphatase I: fbp (129608325), 129617615.
- D-Fructose 6-phosphate <=> D-Fructose 1,6-bisphosphate. Diphosphate + D-Fructose 6-phosphate <=> Orthophosphate + D-Fructose 1,6-bisphosphate (R00764, EC 2.7.1.90). Catalysed by diphosphate-dependent phosphofructokinase: 129618281.
- D-Fructose 1,6-bisphosphate <=> D-Glyceraldehyde 3-phosphate. D-Fructose 1,6-bisphosphate <=> Glycerone phosphate + D-Glyceraldehyde 3-phosphate (R01068, EC 4.1.2.13). Catalysed by fructose-bisphosphate aldolase, class I: 129613052, 129617416; fructose-bisphosphate aldolase, class II: 129617041.
- D-Glyceraldehyde 3-phosphate <=> Glycerone phosphate (R01015, EC 5.3.1.1). Catalysed by triosephosphate isomerase (TIM): Tpi (129608904).
- beta-D-Fructose 2,6-bisphosphate => D-Fructose 6-phosphate. beta-D-Fructose 2,6-bisphosphate + H2O <=> D-Fructose 6-phosphate + Orthophosphate (R00763, EC 3.1.3.46). Catalysed by 6-phosphofructo-2-kinase / fructose-2,6-biphosphatase 1: 129608204; 6-phosphofructo-2-kinase / fructose-2,6-biphosphatase 2: 129611521.
- D-Fructose => D-Fructose 1-phosphate. ATP + D-Fructose <=> ADP + D-Fructose 1-phosphate (R00866, EC 2.7.1.3). Catalysed by ketohexokinase: 129605554.
- D-Fructose 1-phosphate <=> Glycerone phosphate + D-Glyceraldehyde (R02568, EC 4.1.2.13). Catalysed by fructose-bisphosphate aldolase, class I: 129613052, 129617416; fructose-bisphosphate aldolase, class II: 129617041.
- D-Sorbitol <=> D-Fructose. D-Sorbitol + NAD+ <=> D-Fructose + NADH + H+ (R00875, EC 1.1.1.14). Catalysed by L-iditol 2-dehydrogenase: 129610520.
- D-Sorbitol <=> alpha-D-Glucose. D-Sorbitol + NADP+ <=> alpha-D-Glucose + NADPH + H+ (R01787, EC 1.1.1.21). Catalysed by aldehyde reductase: 129609295, 129609296, 129613501, 129606587.
- L-Fuconate => 2-Dehydro-3-deoxy-L-fuconate. L-Fuconate <=> 2-Dehydro-3-deoxy-L-fuconate + H2O (R03688, EC 4.2.1.68). Catalysed by L-fuconate dehydratase: 129608884.

Name of this pathway: Fructose and mannose metabolism - Condylostylus longicornis
KEGG pathway clon00051
Class: Metabolism > Carbohydrate metabolism

Modules complete in this genome:
- GDP-L-Fuc biosynthesis, GDP-Man => GDP-L-Fuc (M01016)
- GDP-Man biosynthesis, Man => GDP-Man (M01015)
- GDP-Man biosynthesis, Fru-6P => GDP-Man (M01000)
